L-phenylalanine biosynthesis in Lampropedia puyangensis

Class: Amino-acid biosynthesis. Proteins placed by automatic annotation (unreviewed entries).

Sub-pathway: phenylpyruvate from prephenate
Step 1 of 1: prephenate dehydratase (EC 4.2.1.51); chorismate mutase (EC 5.4.99.5). Genes: pheA (E9531_14305, A0A4S8EXX7)
  prephenate + H(+) = 3-phenylpyruvate + CO2 + H2O [RHEA:21648]
  chorismate = prephenate [RHEA:13897]
